beta-Alanine metabolism in Exiguobacterium sp. (strain ATCC BAA-1283 / AT1b)
Subsystem of Path2Models BMID000000141857, a genome-scale metabolic model of Exiguobacterium sp. (strain ATCC BAA-1283 / AT1b). It holds 5 reactions and 8 genes.
The model assigns no subsystems; reactions are grouped by the KEGG pathway of their KEGG reaction, so a group may be only a fragment of its pathway. Arrows are two-way because the pipeline did not curate directions.

1. 4-aminobutanal:NAD+ 1-oxidoreductase (MNXR337_i), EC 1.2.1.-, 1.2.1.19, 1.2.1.3
   H2O + 4-ammoniobutanal + NAD(+) ⇌ 2 H(+) + NADH(2-) + 4-aminobutanoate  (intracellular)
   Genes: EAT1b_1538 or EAT1b_2338 or EAT1b_2411

2. 3-aminopropanal:NAD+ oxidoreductase (MNXR938_i), EC 1.2.1.-, 1.2.1.19, 1.2.1.3, 1.2.1.5, 1.2.1.8
   H2O + 3-ammoniopropanal + NAD(+) ⇌ 2 H(+) + NADH(2-) + beta-alanine zwitterion  (intracellular)
   Genes: EAT1b_1538 or EAT1b_2338 or EAT1b_2411

3. (R)-Pantoate:beta-alanine ligase (AMP-forming) (MNXR4088_i), EC 6.3.2.1
   H(+) + diphosphate(3-) + AMP + (R)-pantothenate ⇌ beta-alanine zwitterion + ATP + (R)-pantoate  (intracellular)
   Genes: EAT1b_3016 or MetaCyc_GI4R_3114_MONOMER

4. L-aspartate 1-carboxy-lyase (beta-alanine-forming) (MNXR855_i), EC 4.1.1.11, 4.1.1.15
   H(+) + L-aspartate(1-) ⇌ CO(2) + beta-alanine zwitterion  (intracellular)
   Genes: EAT1b_3017 or MetaCyc_GI4R_3115_MONOMER

5. S-adenosylmethioninamine:spermidine 3-aminopropyltransferase (MNXR4895_i), EC 2.5.1.16, 2.5.1.22
   H(+) + 5'-S-methyl-5'-thioadenosine + spermine(4+) ⇌ spermidine(3+) + S-adenosylmethioninaminium  (intracellular)
   Genes: EAT1b_1383

Genes: EAT1b_1538, EAT1b_2338, EAT1b_2411, EAT1b_1383, EAT1b_3016, MetaCyc_GI4R_3114_MONOMER, EAT1b_3017, MetaCyc_GI4R_3115_MONOMER